Pathway: Chloroalkane and chloroalkene degradation - Staphylococcus sp. AntiMn-1
KEGG pathway stap00625
Organism: Staphylococcus sp. AntiMn-1 (Prokaryotes > Bacteria > Bacilli > Staphylococcus)
The steps and any description are KEGG's general ones. This genome's genes are matched to them by orthology.
Only part of this genome's gene assignments is listed here.
Class: Metabolism > Xenobiotics biodegradation and metabolism

[Reactions]
Chloroacetaldehyde => Chloroacetic acid. Chloroacetaldehyde + NAD+ + H2O <=> Chloroacetic acid + NADH + H+ (R05286, EC 1.2.1.3). Catalysed by aldehyde dehydrogenase (NAD+): AOB58_2625.
Chloroacetic acid => Glycolate. Chloroacetic acid + H2O <=> Glycolate + Hydrochloric acid (R05287, EC 3.8.1.2). Catalysed by 2-haloacid dehalogenase: AOB58_2219.
trans-3-Chloro-2-propene-1-ol => trans-3-Chloroallyl aldehyde. trans-3-Chloro-2-propene-1-ol + NAD+ <=> trans-3-Chloroallyl aldehyde + NADH + H+ (R05233, EC 1.1.1.1). Catalysed by S-(hydroxymethyl)glutathione dehydrogenase / alcohol dehydrogenase: AOB58_1412.
trans-3-Chloroallyl aldehyde => trans-3-Chloroacrylic acid. trans-3-Chloroallyl aldehyde + H2O <=> trans-3-Chloroacrylic acid + 2 H+ (R05237, EC 1.2.1.3). Catalysed by aldehyde dehydrogenase (NAD+): AOB58_2625.
cis-3-Chloro-2-propene-1-ol => cis-3-Chloroallyl aldehyde. cis-3-Chloro-2-propene-1-ol + NAD+ <=> cis-3-Chloroallyl aldehyde + NADH + H+ (R05234, EC 1.1.1.1). Catalysed by S-(hydroxymethyl)glutathione dehydrogenase / alcohol dehydrogenase: AOB58_1412.
cis-3-Chloroallyl aldehyde => cis-3-Chloroacrylic acid. cis-3-Chloroallyl aldehyde + H2O <=> cis-3-Chloroacrylic acid + 2 H+ (R05238, EC 1.2.1.3). Catalysed by aldehyde dehydrogenase (NAD+): AOB58_2625.
